Organism: Saccharum spontaneum
Source: MapMan bin assignment (PLAZA 5.0)

Arabinogalactan-protein (122):
Sspon.01G0001700-1A Sspon.01G0025440-1A Sspon.01G0025440-2B Sspon.01G0025440-3C Sspon.01G0029890-1A Sspon.01G0029890-1P Sspon.01G0029890-2B Sspon.01G0029890-2P Sspon.01G0029890-3C Sspon.01G0029890-3P Sspon.01G0029890-4D Sspon.01G0030450-1A Sspon.01G0030450-1P Sspon.01G0030450-2B Sspon.01G0030450-2P Sspon.01G0030450-3D Sspon.01G0030470-1A Sspon.01G0030470-2B Sspon.01G0030470-3D Sspon.01G0033210-1P Sspon.01G0033210-2D Sspon.01G0035230-1B Sspon.01G0035230-1P Sspon.01G0035230-2C Sspon.01G0035230-3D
Sspon.01G0035450-1B Sspon.01G0035450-1P Sspon.01G0035450-2D Sspon.01G0044250-1B Sspon.01G0044250-3D Sspon.01G0048670-2D Sspon.01G0048680-1B Sspon.01G0048680-2D Sspon.01G0048700-1B Sspon.01G0048700-2D Sspon.01G0052710-1C Sspon.02G0012330-1A Sspon.02G0012330-1P Sspon.02G0012330-2B Sspon.02G0012330-3C Sspon.02G0017220-1A Sspon.02G0017220-2B Sspon.02G0017220-3C Sspon.02G0017220-4D Sspon.02G0022810-1A Sspon.02G0022810-1P Sspon.02G0022810-2D Sspon.02G0022810-2P Sspon.02G0024350-1A Sspon.02G0024350-2D
Sspon.02G0031370-1A Sspon.02G0031370-2B Sspon.02G0031370-3D Sspon.02G0034660-2C Sspon.02G0041510-1B Sspon.02G0041510-2C Sspon.02G0041510-3D Sspon.02G0041940-1B Sspon.02G0041940-2C Sspon.03G0000770-1A Sspon.03G0000770-3C Sspon.03G0000770-4D Sspon.03G0002970-1A Sspon.03G0002970-2C Sspon.03G0003000-1A Sspon.03G0003000-2D Sspon.03G0003030-2C Sspon.03G0021140-2B Sspon.03G0021140-3C Sspon.03G0045090-1D Sspon.04G0012530-1A Sspon.04G0012530-1P Sspon.04G0012530-1T Sspon.04G0012530-2D Sspon.05G0004990-1A
Sspon.05G0004990-1P Sspon.05G0004990-2B Sspon.05G0009300-1A Sspon.05G0009300-2C Sspon.05G0009300-3D Sspon.05G0009800-1A Sspon.05G0009800-2B Sspon.05G0009800-3C Sspon.05G0032490-1C Sspon.05G0032490-2D Sspon.06G0001370-1A Sspon.06G0001370-1T Sspon.06G0001370-2C Sspon.06G0001370-3D Sspon.06G0006940-1A Sspon.06G0006940-2B Sspon.06G0006940-3C Sspon.06G0006940-4D Sspon.06G0012000-1A Sspon.06G0012000-2B Sspon.06G0012000-3C Sspon.06G0034090-1D Sspon.07G0002170-1A Sspon.07G0002170-1P Sspon.07G0002170-2B
Sspon.07G0002170-3C Sspon.07G0002170-4D Sspon.07G0005420-1A Sspon.07G0005420-1P Sspon.07G0005420-2C Sspon.07G0005420-2P Sspon.07G0006290-1A Sspon.07G0006290-2C Sspon.07G0012270-1A Sspon.07G0012270-2B Sspon.07G0012270-3C Sspon.07G0012270-4D Sspon.07G0025940-1B Sspon.07G0025940-2C Sspon.07G0033940-1C Sspon.07G0033940-2D Sspon.08G0019250-1B Sspon.08G0019250-2C Sspon.08G0019250-3D Sspon.08G0021310-1B Sspon.08G0021310-1T Sspon.08G0021310-2C

Extensin (42):
Sspon.01G0022590-3D, Sspon.07G0032210-1C, Sspon.04G0018710-4D, Sspon.01G0048850-1B, Sspon.06G0026840-1B, Sspon.02G0032800-1B, Sspon.04G0018710-3P, Sspon.04G0018710-3C, Sspon.03G0012050-1A, Sspon.03G0022210-3C, Sspon.07G0032210-2D, Sspon.01G0022590-2C, Sspon.03G0014360-2C, Sspon.04G0018710-2B, Sspon.01G0040730-2D, Sspon.03G0000860-2B, Sspon.03G0022210-1A, Sspon.03G0012050-3C, Sspon.01G0022590-1A, Sspon.02G0023570-1A, Sspon.02G0023570-2D, Sspon.03G0000860-3D, Sspon.03G0012050-2B, Sspon.01G0048850-2D, Sspon.01G0023970-1A,
Sspon.03G0000860-1A, Sspon.02G0028190-1A, Sspon.02G0028190-2B, Sspon.04G0018710-1A, Sspon.06G0019090-1A, Sspon.03G0022210-4D, Sspon.03G0022210-2B, Sspon.03G0000860-1P, Sspon.02G0032800-3D, Sspon.01G0023970-2C, Sspon.03G0014360-1A, Sspon.04G0018710-1P, Sspon.04G0018710-4P, Sspon.04G0018710-2P, Sspon.01G0040730-1B, Sspon.02G0028190-3D, Sspon.02G0032800-2C

MapMan bin: Cell wall organisation > cell wall proteins > hydroxyproline-rich glycoprotein activities
Identifier: 21.4.1
Parent bin: Cell wall organisation > cell wall proteins
Child terms with annotated genes: Cell wall organisation > cell wall proteins > hydroxyproline-rich glycoprotein activities > arabinogalactan-protein activities (122); Cell wall organisation > cell wall proteins > hydroxyproline-rich glycoprotein activities > extensin activities (42)
